Organism: Cocos nucifera. Proteins placed by automatic annotation (unreviewed entries).

Member: prostaglandin-E synthase (EC 5.3.99.3). Genes: COCNU_07G002700 (A0A8K0IE52)
  prostaglandin H2 = prostaglandin E2 [RHEA:12893]
  prostaglandin H2 = (12S)-hydroxy-(5Z,8E,10E)-heptadecatrienoate + malonaldehyde [RHEA:48644]

Pathway: prostaglandin biosynthesis (lipid metabolism) in Cocos nucifera.
